Mismatch repair - Thermoclostridium stercorarium subsp. stercorarium DSM 8532
KEGG pathway csd03430
Organism: Thermoclostridium stercorarium subsp. stercorarium DSM 8532 (Prokaryotes > Bacteria > Clostridia > Thermoclostridium)
Genes are placed on KEGG's reference pathway by orthology. The organism may not use every step.
Class: Genetic Information Processing > Replication and repair

DNA mismatch repair (MMR) is a highly conserved biological pathway that plays a key role in maintaining genomic stability. MMR corrects DNA mismatches generated during DNA replication, thereby preventing mutations from becoming permanent in dividing cells. MMR also suppresses homologous recombination and was recently shown to play a role in DNA damage signaling. Defects in MMR are associated with genome-wide instability, predisposition to certain types of cancer including HNPCC, resistance to certain chemotherapeutic agents, and abnormalities in meiosis and sterility in mammalian systems. The Escherichia coli MMR pathway has been extensively studied and is well characterized. In E. coli, the mismatch-activated MutS-MutL-ATP complex licenses MutH to incise the nearest unmethylated GATC sequence. UvrD and an exonuclease generate a gap. This gap is filled by pol III and DNA ligase. The GATC sites are then methylated by Dam. Several human MMR proteins have been identified based on their homology to E. coli MMR proteins. These include human homologs of MutS and MutL. Although E. coli MutS and MutL proteins are homodimers, human MutS and MutL homologs are heterodimers. The role of hemimethylated dGATC sites as a signal for strand discrimination is not conserved from E. coli to human. Human MMR is presumed to be nick-directed in vivo, and is thought to discriminate daughter and template strands using a strand-specific nick.

Genes:
* mutS2 (Clst_0841): MutS [K03555]
* mutS1 (Clst_0757): MutS [K07456]
* mutL (Clst_0842): MutL [K03572]
* Clst_0593: helicase [K03657; EC 5.6.2.4]
* pcrA (Clst_2400): PcrA [K03657; EC 5.6.2.4]
* Clst_2155: exodeoxyribonuclease-7 large subunit [K03601; EC 3.1.11.6]
* Clst_2154: exodeoxyribonuclease-7 small subunit [K03602; EC 3.1.11.6]
* recJ (Clst_1348): RecJ [K07462; EC 3.1.-.-]
* Clst_0119: DNA-binding protein [K03111]
* Clst_1439: DNA polymerase-3 catalytic subunit [K02337; EC 2.7.7.7]
* Clst_0636: DNA polymerase-3 alpha subunit [K03763; EC 2.7.7.7]
* Clst_0002: DNA polymerase-3 beta subunit [K02338; EC 2.7.7.7]
* Clst_2277: DNA polymerase-3 gamma-tau subunit [K02343; EC 2.7.7.7]
* Clst_1991: DNA polymerase-3 gamma subunit [K02340; EC 2.7.7.7]
* Clst_1194: DNA polymerase-3 gamma-tau subunit [K02341; EC 2.7.7.7]
* Clst_0516: DNA ligase [K01972; EC 6.5.1.2]
* Clst_0417: DNA methylase [K06223; EC 2.1.1.72]
* dam (Clst_0658): Dam [K06223; EC 2.1.1.72]
